Vitamin B12 metabolism in Actinomyces naeslundii ERR2221356
Subsystem of AGORA2 Actinomyces naeslundii ERR2221356, a genome-scale metabolic model of Actinomyces naeslundii ERR2221356, version 2.01. It holds 10 reactions and 2 genes.

- ATP + Cobinamide + H+ <-> Adenosyl cobinamide + triphosphate(5-) in the cytosol. Cobinamide adenyltransferase (EC 2.5.1.17), no gene assigned.
- Adenosyl cobinamide + ATP -> Adenosyl cobinamide phosphate + ADP + H+ in the cytosol. Adenosyl cobinamide kinase (EC 2.7.1.156), no gene assigned.
- Adenosyl cobinamide phosphate + GTP + H+ -> Adenosine-GDP-cobinamide + Diphosphate in the cytosol. Adenosyl cobinamide phosphate guanyltransferase (EC 2.7.1.156), no gene assigned.
- Adenosine-GDP-cobinamide + N1-(alpha-D-ribosyl)-5,6-dimethylbenzimidazole -> Adenosylcobalamin + GMP + H+ in the cytosol. Adenosylcobalamin 5-phosphate synthase (EC 3.1.3.73), no gene assigned.
- 2 S-Adenosyl-L-methionine + Coproporphyrinogen III -> 2 CO2 + 2 5-Deoxyadenosine + 2 L-methionine + Protoporphyrinogen IX in the cytosol. Oxygen Independent coproporphyrinogen-III oxidase (EC 1.3.99.22), no gene assigned.
- N1-(5-Phospho-alpha-D-ribosyl)-5,6-dimethylbenzimidazole + H2O -> phosphate + N1-(alpha-D-ribosyl)-5,6-dimethylbenzimidazole in the cytosol. alpha-ribazole 5-phosphate phosphatase (EC 3.1.3.-), no gene assigned.
- S-Adenosyl-L-methionine + Uroporphyrinogen III <-> S-Adenosyl-L-homocysteine + H+ + Precorrin 1 in the cytosol. S adenosyl L methionine uroporphyrinogen III C methyltransferase, encoded by ERR2221356.contigs.RAST.CDS.1406.
- S-Adenosyl-L-methionine + Precorrin 1 <-> S-Adenosyl-L-homocysteine + dihydrosirohydrochlorin in the cytosol. S adenosyl L methionine precorrin 1 C methyltransferase, encoded by ERR2221356.contigs.RAST.CDS.1406.
- dihydrosirohydrochlorin + NAD+ -> H+ + NADH + sirohydrochlorin in the cytosol. sirohydrochlorin dehydrogenase (NAD) (EC 1.3.1.76, 2.1.1.107), no gene assigned.
- Fe2+ + sirohydrochlorin -> 3 H+ + Siroheme in the cytosol. sirohydrochlorin ferrochelatase (EC 2.1.1.107, 1.3.1.76, 4.99.1.4), encoded by ERR2221356.contigs.RAST.CDS.44.